Reactions with no subsystem in Bacteroides faecalis
Subsystem of 2447885.3 (emmamglass/ProbioticsAndWomensHealth), a genome-scale metabolic model of Bacteroides faecalis. It holds 116 reactions and 192 genes.
Identifiers like ote:Oter_2742 are KEGG genes, often of other species, which seem to stand in for this genome's matching genes.

1. Cellobiose 2-epimerase (rxn15206_c), EC 5.1.3.11
   beta-Cellobiose <-> D-Glucosyl-D-mannose  (cytosol)
   Genes: ote:Oter_2742 or bfr:BF0849

2. dTDPglucose 4-epimerase (rxn32605_c), EC 5.1.3.2
   dTDPglucose <-> dTDP-galactose  (cytosol)
   Genes: ruf:TH63_02820 or bxy:BXY_01940 or fnk:E1750_13625 or snl:BJD96_12245 or bvs:BARVI_07710 or esr:ES1_22690 or cpor:BED41_13390

3. Fructokinase (rxn33497_c), EC 2.7.1.1, 2.7.1.4
   ATP + D-Fructose <-> D-fructose-6-phosphate + ADP + H+  (cytosol)
   Genes: bme:BMEI1779 or bth:BT_1757 or pdi:BDI_1250 or boa:Bovatus_03390

4. Histidinol dehydrogenase (rxn28381_c), EC 1.1.1.23
   H2O + 2 NAD + L-Histidinol <-> 2 NADH + 3 H+ + L-Histidine  (cytosol)
   Genes: tpi:TREPR_3204 or btho:Btheta7330_03162

5. Protein biosynthesis (protein_rxn)
   0.5 L-Alanine + 0.25 L-Arginine + 0.5 L-Asparagine + 0.5 L-Aspartate + 0.05 L-Cysteine + 0.25 L-Glutamine + 0.5 L-Glutamate + 0.5 Glycine + 0.05 L-Histidine + 0.5 L-Isoleucine + 0.5 L-Leucine + 0.5 L-Lysine + 0.25 L-Methionine + 0.5 L-Phenylalanine + 0.25 L-Proline + 0.5 L-Serine + 0.5 L-Threonine + 0.05 L-Tryptophan + 0.25 L-Tyrosine + 0.5 L-Valine + H2O + 20 ATP -> Protein biosynthesis + 20 ADP + 20 Phosphate  (cytosol)

6. Biomass Reaction (biomass_GmPos)
   0.4 Protein biosynthesis + 0.15 RNA transcription + 0.05 DNA replication + 0.05 Lipid + 0.2 Cell Wall polymer + 0.2 Cofactor Pool + 20 H2O + 20 ATP -> Biomass + 20 ADP + 20 Phosphate  (cytosol)

7. [enzyme]-S-sulfanylcysteine:tRNA-uridine sulfurtransferase(ATP-hydrolysing) (rxn14132_c), EC 2.8.1.4
   tRNA uridine + C15812 + ATP <-> tRNA containing s2U + AMP + C15811 + PPi  (cytosol)
   Genes: btho:Btheta7330_04946 or bcac:CGC64_06180 or bth:BT_3888 or bxy:BXY_41660

8. N-Acetylmuramoyl-Ala amidohydrolase (rxn02875_c), EC 3.5.1.28
   N-Acetylmuramoyl-Ala + H2O <-> N-Acetyl-D-muramoate + L-Alanine  (cytosol)
   Genes: boa:Bovatus_01941 or bsaf:BSL056_06115 or btho:Btheta7330_01310 or agd:FRZ59_04470 or asf:SFBM_0237 or hmn:HM131_05015 or bxy:BXY_43090 or btho:Btheta7330_01055 or ssr:SALIVB_1124 or afla:FHG64_01435 or aaz:ADJ80_07310 or bcae:A4V03_13810 or lcu:PL11_004855 or cth:Cthe_0605 or cno:NT01CX_2157 or ppen:T256_02375

9. Melibiose Galactohydrolase (Glc-A) (rxn34775_c)
   H2O + Melibiose <-> Galactose + ALPHA-D-GLUCOSE  (cytosol)
   Genes: bth:BT_3133 or boa:Bovatus_03546 or bun:Bun01g_01040 or bvu:BVU_0746 or cpi:Cpin_5646 or zga:ZOBELLIA_3523 or hyj:FHG12_15580 or pro:HMPREF0669_00808 or mrub:DEO27_027575 or acou:A5CBH24_13040

10. B-Galactosidase (rxn29965_c), EC 3.2.1.108, 3.2.1.23
   D-Glucose + Galactose -> LACT + H2O  (cytosol)
   Genes: bcac:CGC64_16355 or agl:PYTT_1792 or bth:BT_3293 or sht:KO02_03030 or pbp:STSP1_02269 or lrs:PX52LOC_03356 or btho:Btheta7330_03323 or alus:STSP2_02529 or psn:Pedsa_3402 or bcac:CGC64_04240 or bth:BT_0461 or pbk:Back11_57910 or ttf:THTE_2820 or spdr:G6053_03415 or pms:KNP414_06207 or agl:PYTT_0736 or tth:TT_P0220 or tsc:TSC_c19250 or ttj:TTHB032 or amu:Amuc_1667

11. 4-O-beta-D-mannopyranosyl-D-glucopyranose:phosphate alpha-D-mannosyltransferase (rxn16788_c), EC 2.4.1.281
   D-Mannose1-phosphate + ALPHA-D-GLUCOSE -> (Glc)1 (Man)1 + Phosphate  (cytosol)
   Genes: stq:Spith_0081 or ahk:NCTC10172_01382 or dys:G7050_02445

12. 2-oxoglutarate synthase (rxn31312_c), EC 1.2.7.3
   Succinyl-CoA + CO2 + H+ + Reducedferredoxin <-> CoA + 2-Oxoglutarate + Oxidizedferredoxin  (cytosol)
   Genes: lut:Lupro_04520 or btho:Btheta7330_00234 or bth:BT_0333 or bxy:BXY_15350 or cex:CSE_02150 or bxy:BXY_15340 or bxy:BXY_15370 or bth:BT_2837

13. (FeFe)-hydrogenase (rxn35454_c), EC 1.12.7.2, 1.12.99.-
   2 H+ + 2 Reducedferredoxin <-> 2 Oxidizedferredoxin + H2  (cytosol)
   Genes: atm:ANT_22050 or ctc:CTC_02417 or mfo:Metfor_0144

14. RXN-11281 (rxn28181_c)
   neryl cation <-> alpha-terpinyl cation + H2  (cytosol)

15. rxn41598_c, EC 1.18.6.2
   40 H2O + 40 ATP + N2 + 12 Reduced-ferredoxins <-> 40 ADP + 40 Phosphate + 2 NH3 + 26 H+ + 3 H2 + 12 Oxidized-ferredoxins  (cytosol)

16. RXN-11289 (rxn28184_c)
   Isopentenyldiphosphate + DMAPP + H2 <-> PPi + 4 H+ + neryl diphosphate  (cytosol)

17. RXN-11280 (rxn28180_c)
   neryl diphosphate + 3 H+ <-> neryl cation + PPi  (cytosol)

18. RXN-11287 (rxn28183_c)
   alpha-terpinyl cation <-> (-)-beta-Phellandrene + H+  (cytosol)

19. Pled (rxn26310_c), EC 2.7.7.65
   2 GTP <-> cdiGMP + 2 PPi + 2 H+  (cytosol)
   Genes: ccro:CMC5_062170 or tjr:TherJR_1765 or gba:J421_2715 or pek:FFJ24_001360 or pcm:AY601_2202 or pseg:D3H65_14115 or sbx:CA265_01480 or mzi:HWN40_09105 or cyj:Cyan7822_4020 or mfz:AOB57_012800 or ark:D6B99_10460 or chit:FW415_19480 or fln:FLA_1421 or metm:MSMTP_1866 or caby:Cabys_1654 or kst:KSMBR1_1896 or nko:Niako_1300 or pep:AQ505_20000 or agi:FSB73_00360

20. Phosphodiesterase (Misleading) (rxn26073_c), EC 3.1.4.52
   H2O + cdiGMP <-> 5'-Phosphoguanylyl(3'->5')guanosine + H+  (cytosol)
   Genes: vqi:CCZ37_04540

21. Hydrogen Sulfide Nadp Oxidoreductase (rxn31408_c)
   H2S + 3 H2O + NADP <-> NADPH + 5 H+ + Sulfite  (cytosol)
   Genes: rpc:RPC_0660 or mej:Q7A_2000

22. O3-Acetyl-L-serine acetate-lyase (adding hydrogen sulfide) (rxn33241_c), EC 2.5.1.47, 2.5.1.49
   H2S2O3 + O-Acetyl-L-serine + trdrd <-> Acetate + H+ + Sulfite + L-Cysteine + trdox  (cytosol)
   Genes: bth:BT_1923 or pfla:Pflav_073950 or bhf:C3V43_04760 or bxy:BXY_14970 or bth:BT_3080

23. 3'(2'),5'-BISPHOSPHATE-NUCLEOTIDASE-RXN (rxn32810_c), EC 3.1.3.7
   H2O + Adenosine 3-5-bisphosphate -> Phosphate + AMP  (cytosol)
   Genes: bth:BT_3948 or bxy:BXY_16270 or kst:KSMBR1_2007

24. Monocarboxylic acid amide amidohydrolase (rxn06522_c), EC 3.5.1.4
   Monocarboxylic acid amide + H2O <-> Carboxylic acid + NH3  (cytosol)
   Genes: lagg:B0E33_10030 or vei:Veis_0353

25. Protein N6 Octanoyl Lysine Sulfur Sulfurtransferase (rxn31528_c)
   S-Adenosyl-L-methionine + 2 S + Protein N6-(octanoyl)lysine <-> 5'-Deoxyadenosine + Protein N6-(lipoyl)lysine + L-Methionine + H+  (cytosol)
   Genes: boa:Bovatus_04480

26. ATP:adenylylsulfate 3'-phosphotransferase (rxn03372_c), EC 2.7.1.25
   Adenylylselenate + ATP <-> 3'-Phosphoadenylylselenate + ADP + H+  (cytosol)
   Genes: alus:STSP2_00020 or bcac:CGC64_10415 or gxl:H845_1736 or fer:FNB15_04195 or bbt:BBta_6984 or aol:S58_11700

27. Purine-Nucleoside:Phosphate Ribosyltransferase (rxn01684_c), EC 2.4.2.1
   Purine + Ribose 1-phosphate -> Nebularine + Phosphate  (cytosol)
   Genes: bcac:CGC64_17335

28. ATP:N-acetyl-D-glucosamine 1-phosphotransferase (rxn15882_c), EC 2.7.1.162
   N-Acetyl-beta-D-glucosamine + ATP <-> 2-acetamido-2-deoxy-1-O-phosphonato-alpha-D-glucopyranose + ADP + H+  (cytosol)
   Genes: metg:HT051_00430 or pfus:ADJ77_02985

29. ATP:N-acetyl-D-hexosamine 1-phosphotransferase (rxn15880_c), EC 2.7.1.162
   N-Acetyl-D-hexosamine + ATP <-> 2-acetamido-2-deoxy-1-O-phosphonato-alpha-D-glucopyranose + ADP + H+  (cytosol)
   Genes: blm:BLLJ_1622

30. tRNA-guanine:queuine tRNA-ribosyltransferase (rxn06485_c), EC 2.4.2.29
   Base Q + tRNA guanine <-> tRNA queuine + Guanine  (cytosol)
   Genes: psf:PSE_3210 or boa:Bovatus_00793

31. Atp:L-Selenomethione S-Adenosyltransferase (rxn03264_c), EC 2.5.1.6
   H2O + ATP + Selenomethionine <-> Se-Adenosylselenomethionine + Phosphate + PPi + H+  (cytosol)
   Genes: bth:BT_3219

32. precorrin-6Y C5,15-methyltransferase (decarboxylating) (rxn04051_c), EC 2.1.1.132
   Cobalt-precorrin 6B + 2 S-Adenosyl-L-methionine <-> Cobalt-precorrin 8 + CO2 + 2 S-Adenosyl-homocysteine + H+  (cytosol)
   Genes: mig:Metig_1024

33. S-adenosyl-L-methionine:tRNA 5-methylaminomethyl-2-thiouridinemethyltransferase (rxn14216_c), EC 2.1.1.61
   tRNA containing 5-aminomethyl-2-thiouridine + S-Adenosyl-L-methionine <-> tRNA containing 5-methylaminomethyl-2-thiouridylate + S-Adenosyl-homocysteine + H+  (cytosol)
   Genes: maga:Mag101_06340

34. Nicotinate Nucleotide Pyrophosphate Phosphoribosyltransferase Carboxylating (rxn31437_c)
   3 Quinolinate + H+ + 5 PRPP -> 6 PPi + 13 CO + 3 Nicotinate ribonucleotide  (cytosol)
   Genes: bth:BT_1560

35. NADH:(quinone-acceptor) oxidoreductase (rxn06429_c), EC 1.6.5.2
   Vitamin K + NADH + H+ <-> Reduced Vitamin K + NAD  (cytosol)
   Genes: bbp:BBPR_1114 or cvi:CV_0290

36. Dihydrolipoamide Dehydrogenase (rxn38078_c), EC 1.8.1.4
   Dihydrolipoamide + NAD <-> Lipoamide + NADH + H+  (cytosol)
   Genes: boa:Bovatus_03272 or boa:Bovatus_00154

37. 3-Methyl-2-Oxobutanoate:Lipoamide Oxidoreductase(Decarboxylating And Acceptor-2-Methylpropanoylating) (rxn30541_c), EC 1.2.4.4
   H+ + 3-Methyl-2-oxobutanoate + Lipoamide -> S-(2-Methylpropionyl)-dihydrolipoamide + CO2  (cytosol)
   Genes: sta:STHERM_c19760 or bth:BT_0312

38. 2-oxoisovalerate dehydrogenase, putative / 3-methyl-2-oxobutanoate dehydrogenase, putative / branched-chain alpha-keto acid dehydrogenase E1 alpha subunit, putative (rxn31250_c), EC 1.2.4.4
   2-Oxo-3-methylvalerate + H+ + Lipoamide <-> S-(2-Methylbutanoyl)-dihydrolipoamide + CO2  (cytosol)
   Genes: sta:STHERM_c19760 or bth:BT_0312

39. Cytochrome C Oxidase (rxn33884_c), EC 1.7.2.1, 1.9.3.1
   O2 + 4 H+ + 4 Cytochrome c2+ <-> 2 H2O + 4 Cytochrome c3+  (cytosol)
   Genes: bok:DM82_3668 or bum:AXG89_07120 or hhy:Halhy_4875 or pspw:BJG93_11255

40. Udp-N-Acetyl-D-Galactosamine:D-Glucuronyl-N-Acetyl-1,3-Beta-D-Galactosaminylproteoglycan Beta-1,4-N-Acetylgalactosaminyltransferase (rxn06741_c), EC 2.4.1.175
   D-Glucuronyl-N-acetyl-1,3-beta-D-galactosaminylproteoglycan + UDP-N-acetyl-D-galactosamine <-> N-Acetyl-beta-D-galactosaminyl-1,4-beta-D-glucuronyl-N-acetyl-1,3- beta-D-galactosaminylproteoglycan + UDP  (cytosol)
   Genes: fbl:Fbal_0446 or ag:BAC00523 or this:HZT40_01845

41. Udp Glucose Nad 6 Oxidoreductase (rxn31394_c)
   H2O + NAD + UDP-glucose -> NADH + 4 H+ + UDPglucuronate  (cytosol)
   Genes: btho:Btheta7330_02454 or bdo:EL88_07850

42. Alpha-D-Glucuronate:N-Acetyl-Beta-D-Galactosaminyl-(1->4)-Beta-D-Glucuronosyl-Proteoglycan 3-Beta-Glucuronosyltransferase (rxn07241_c), EC 2.4.1.226
   N-Acetyl-beta-D-galactosaminyl-(1->4)-beta-D- glucuronosylproteoglycan + UDPglucuronate <-> beta-D-Glucuronosyl-(1->3)-N-acetyl-beta-D-galactosaminyl-(1->4)- beta-D-glucuronosylproteoglycan + UDP  (cytosol)
   Genes: fbl:Fbal_0446 or ag:BAC00523 or this:HZT40_01845

43. Cyanoglycoside glucohydrolase (rxn32425_c), EC 3.2.1.21
   Cyanoglycoside + H2O <-> Cyanohydrin + D-Glucose  (cytosol)
   Genes: boa:Bovatus_04381 or boa:Bovatus_03683 or lpk:LACPI_0678 or bis:DXK01_012955 or bdh:GV66_00745 or pary:A4V02_09075 or salh:HMF8227_00894 or bvs:BARVI_10635 or bis:DXK01_002960

44. sn-Glycerol-3-phosphate:D-glucose 6-phosphotransferase (rxn00617_c), EC 2.7.1.142
   D-Glucose + Glycerol-3-phosphate <-> D-glucose-6-phosphate + Glycerol  (cytosol)

45. cardiolipin synthase (periplasmic, n-C18:0) (rxn08231_c)
   2 Phosphatidylglycerol dioctadecanoyl <-> Glycerol + cardiolipin tetraoctadecanoyl  (cytosol)

46. cardiolipin hydrolase (periplasm, n-C18:0) (rxn08224_c)
   cardiolipin tetraoctadecanoyl + H2O <-> 1,2-dioctadecanoyl-sn-glycerol 3-phosphate + Phosphatidylglycerol dioctadecanoyl  (cytosol)

47. Phospholipase A2 (phosphatidate, n-C18:0) (periplasm) (rxn09149_c), EC 3.1.1.4
   H2O + 1,2-dioctadecanoyl-sn-glycerol 3-phosphate <-> 2 H+ + ocdca + 1-octadecanoyl-sn-glycerol 3-phosphate  (cytosol)

48. Lysophospholipase L1 (2-acylglycerophosphotidate, n-C18:0) (periplasm) (rxn08801_c), EC 3.1.1.5
   1-octadecanoyl-sn-glycerol 3-phosphate + H2O <-> H+ + Glycerol-3-phosphate + ocdca  (cytosol)

49. Lysophospholipase L2 (2-acylglycerophosphotidate, n-C16:0) (rxn08820_c), EC 3.1.1.5
   2-hexadecanoyl-sn-glycerol 3-phosphate + H2O <-> 2 H+ + Glycerol-3-phosphate + Palmitate  (cytosol)

50. glycerol-3-phosphate acyltransferase (C14:0) (rxn08547_c), EC 2.3.1.15
   Glycerol-3-phosphate + Myristoyl-ACP <-> ACP + 1-tetradecanoyl-sn-glycerol 3-phosphate  (cytosol)

51. 1-tetradecanoyl-sn-glycerol 3-phosphate O-acyltransferase (n-C14:0) (rxn08084_c), EC 2.3.1.51
   1-tetradecanoyl-sn-glycerol 3-phosphate + H+ + Myristoyl-ACP <-> 1,2-ditetradecanoyl-sn-glycerol 3-phosphate + ACP  (cytosol)

52. CDP-Diacylglycerol pyrophostatase (n-C14:0) (rxn08200_c), EC 3.6.1.26
   CDP-1,2-ditetradecanoylglycerol + H2O <-> 1,2-ditetradecanoyl-sn-glycerol 3-phosphate + CMP + H+  (cytosol)

53. diacylglycerol kinase (n-C14:0) (rxn08295_c), EC 2.7.1.107
   ATP + 1,2-Diacyl-sn-glycerol ditetradecanoyl <-> ADP + 1,2-ditetradecanoyl-sn-glycerol 3-phosphate  (cytosol)

54. Phosphatidylglycerol synthase (n-C16:0) (rxn09111_c), EC 2.7.8.5
   CDP-1,2-dihexadecanoylglycerol + Glycerol-3-phosphate <-> CMP + Phosphatidylglycerophosphate dihexadecanoyl  (cytosol)

55. Lipid composition (lipid_rxn)
   0.005 Phosphatidylglycerophosphate ditetradecanoyl + 0.005 Phosphatidylglycerophosphate dihexadecanoyl + 0.005 Phosphatidylglycerol dioctadecanoyl + 0.005 Diglucosyl-1,2 dipalmitoylglycerol + 0.005 Diglucosyl-1,2 dimyristoylglycerol + 0.005 Monoglucosyl-1,2 dipalmitoylglycerol + 0.005 Monoglucosyl-1,2 dimyristoylglycerol -> Lipid  (cytosol)

56. Phosphatidylglycerol synthase (n-C14:0) (rxn09109_c), EC 2.7.8.5
   Glycerol-3-phosphate + CDP-1,2-ditetradecanoylglycerol <-> CMP + Phosphatidylglycerophosphate ditetradecanoyl  (cytosol)

57. Phospholipase A1 (phosphatidate, n-C16:0) (periplasm) (rxn09126_c), EC 3.1.1.32
   H2O + 1,2-dihexadecanoyl-sn-glycerol 3-phosphate <-> H+ + Palmitate + 2-hexadecanoyl-sn-glycerol 3-phosphate  (cytosol)

58. 2-dehydro-L-idonate:NADP+ 5-oxidoreductase (rxn15833_c), EC 1.1.1.274
   2-Dehydro-D-galactonate + NADP <-> 2,5-diketo-D-gluconate + NADPH + H+  (cytosol)
   Genes: ald:GFH31_04630 or scx:AS200_10440

59. biotin carboxylase (rxn34708_c), EC 6.3.4.14
   ATP + H2CO3 + Holo-[carboxylase] <-> Carboxybiotin-carboxyl-carrier protein + ADP + Phosphate + H+  (cytosol)
   Genes: boa:Bovatus_01493

60. Fadh2:Nad+ Oxidoreductase (rxn08458_c), EC 1.5.1.37
   NADH + FAD + H+ <-> NAD + FADH2  (cytosol)
   Genes: psil:PMA3_18105

61. Reduced-Riboflavin:Nad+ Oxidoreductase (rxn08521_c), EC 1.5.1.30, 1.5.1.41
   NADH + 2 H+ + Riboflavin <-> Reduced riboflavin + NAD  (cytosol)
   Genes: psil:PMA3_18105

62. Aconitate Hydratase, Glyoxysome (rxn35518_c), EC 4.2.1.3
   Citrate <-> Isocitrate  (cytosol)
   Genes: bcac:CGC64_18225 or hyf:DTO96_101282

63. (S)-2-Acetolactate pyruvate-lyase (carboxylating) (rxn34626_c), EC 2.2.1.6
   2-Hydroxyethyl-ThPP + Pyruvate <-> TPP + (2S)-2-hydroxy-2-methyl-3-oxobutanoate  (cytosol)
   Genes: bth:BT_2076 or btho:Btheta7330_00966

64. (S)-2-Aceto-2-hydroxybutanoate pyruvate-lyase (carboxylating) (rxn31792_c), EC 2.2.1.6
   2-Oxobutyrate + 2-Hydroxyethyl-ThPP <-> TPP + 2-Aceto-2-hydroxybutanoate  (cytosol)
   Genes: bth:BT_2076 or btho:Btheta7330_00966

65. 2-Acetolactate pyruvate-lyase (carboxylating) (rxn33391_c), EC 2.2.1.6
   Pyruvate + 2-Hydroxyethyl-ThPP <-> TPP + ALCTT  (cytosol)
   Genes: bth:BT_2076 or btho:Btheta7330_00966

66. tRNA containing 5-carboxymethylaminomethyl-2-thiouridine:oxygenoxidoreductase (rxn13976_c), EC 1.5.3.-
   tRNA containing cnm5s2U + H2O + O2 <-> tRNA containing 5-aminomethyl-2-thiouridine + H2O2 + Glyoxalate  (cytosol)
   Genes: maga:Mag101_06340

67. 4-(phosphonooxy)threonine:NAD oxidoreductase (rxn11663_c), EC 1.1.1.262
   NAD + 4-(Phosphonooxy)-threonine -> NADH + CO2 + 3-Amino-2-oxopropyl phosphate  (cytosol)
   Genes: bth:BT_4374

68. Udp-Glucose:1,2-Diacyl-3-O-(Alpha-D-Glucopyranosyl)-Sn-Glycerol (1->2) Glucosyltransferase (rxn06869_c), EC 2.4.1.208
   1,2-Diacyl-3-O-(alpha-D-glucopyranosyl)-sn-glycerol + UDP-glucose <-> Glcalpha1->2Glcalpha1->3acyl2Gro + UDP  (cytosol)
   Genes: dor:Desor_0327

69. CTP:tRNA cytidylyltransferase (rxn16221_c), EC 2.7.7.72
   tRNA with a 3' cytidine + CTP <-> tRNA with a 3' CC + PPi + H+  (cytosol)
   Genes: gfo:GFO_2283

70. ATP:tRNA adenylyltransferase (rxn16223_c), EC 2.7.7.72
   tRNA with a 3' CC + ATP <-> tRNA with a 3' CCA end + PPi + H+  (cytosol)
   Genes: gfo:GFO_2283

71. 1.3.1.10-RXN (rxn37889_c), EC 1.3.1.104, 1.3.1.39
   Acyl-[acyl-carrier protein] + NADP <-> trans-2,3-Dehydroacyl-[acyl-carrier protein] + NADPH + H+  (cytosol)
   Genes: bcac:CGC64_07250

72. glutathione-disulfide reductase (rxn34789_c), EC 1.8.1.7
   NADH + H+ + Oxidized glutathione <-> NAD + 2 GSH  (cytosol)
   Genes: llm:llmg_2331

73. R05659 (rxn15544_c)
   2-Inosose -> D-2,3-Diketo 4-deoxy-epi-inositol + H2O  (cytosol)
   Genes: add:HUW48_22575 or spik:EXU85_07545 or parc:CI960_02445

74. Os03g0599800 protein (rxn21936_c), EC 5.4.99.30
   UDP-L-arabinofuranose <-> UDP-L-arabinose  (cytosol)
   Genes: bcae:A4V03_11615

75. R05617_c (rxn31476_c)
   37 1-4-Dihydroxy-2-naphthoate + 14 Farnesylfarnesylgeraniol <-> 27 CO2 + 14 PPi + 135 H+ + 47 2dmmq7  (cytosol)
   Genes: btho:Btheta7330_01033

76. GDP-mannose:GlcA-beta-(1->2)-D-Man-alpha-(1->3)-D-Glc-beta-(1->4)-D-Glc-alpha-1-diphospho-ditrans,octacis-undecaprenol 4-beta-mannosyltransferase (rxn16582_c), EC 2.4.1.251
   D-GlcA-beta-(1->2)-D-Man-alpha-(1->3)-D-Glc-beta-(1->4)-D-Glc-alpha-1-diphospho-ditrans,octacis-undecaprenol + GDP-mannose <-> D-Man-beta-(1,4)- GlcA-beta-(1,2)-D-Man-alpha-(1,3)-D-Glc-beta-(1,4)-Glc-alpha-1-diphosphoundecaprenol + GDP  (cytosol)
   Genes: ecog:FIV45_07895 or mik:FOE78_04005

77. 4-amino-4-deoxy-alpha-L-arabinopyranosyl ditrans,octacis-undecaprenyl phosphate:KDO2-lipid A 4-amino-4-deoxy-alpha-L-arabinopyranosyltransferase (rxn16623_c), EC 2.4.2.43
   Undecaprenyl phosphate alpha-L-Ara4N + kdo2-lipid a <-> alpha-Kdo-(2->4)-alpha-Kdo-(2->6)-[4-P-L-Ara4N]-lipid A + (2Z,6Z,10Z,14Z,18Z,22Z,26Z,30Z,34E,38E)-3,7,11,15,19,23,27,31,35,39,43-undecamethyltetratetraconta-2,6,10,14,18,22,26,30,34,38,42-undecaen-1-yl phosphate  (cytosol)
   Genes: dsa:Desal_2867 or alm:AO498_13515

78. UDP-glucose:ditrans,octacis-undecaprenyl-phosphate glucose phosphotransferase (rxn16485_c), EC 2.7.8.31
   (2Z,6Z,10Z,14Z,18Z,22Z,26Z,30Z,34E,38E)-3,7,11,15,19,23,27,31,35,39,43-undecamethyltetratetraconta-2,6,10,14,18,22,26,30,34,38,42-undecaen-1-yl phosphate + UDP-glucose <-> alpha-D-Glucopyranosyl-diphospho-ditrans,octacis-undecaprenol + UMP  (cytosol)
   Genes: saci:Sinac_5390 or btho:Btheta7330_02882 or xtw:AB672_04655 or psuw:WQ53_08570 or hmu:Hmuk_1450 or blag:BLTE_15470

79. Undecaprenyl Phosphate-Alpha-L-Ara4N Transferase (rxn22826_c), EC 2.4.2.43
   Lipid IV(A) + Undecaprenyl phosphate alpha-L-Ara4N <-> Lipid IIA + (2Z,6Z,10Z,14Z,18Z,22Z,26Z,30Z,34E,38E)-3,7,11,15,19,23,27,31,35,39,43-undecamethyltetratetraconta-2,6,10,14,18,22,26,30,34,38,42-undecaen-1-yl phosphate  (cytosol)
   Genes: dsa:Desal_2867 or alm:AO498_13515

80. Undecaprenyl Phosphate-Alpha-L-Ara4N Transferase (rxn22827_c), EC 2.4.2.43
   kdo2-lipid iva + Undecaprenyl phosphate alpha-L-Ara4N <-> 4'-alpha-L-Ara4N-alpha-KDO-(2->4)-alpha-KDO-(2->6)-lipid IVA + (2Z,6Z,10Z,14Z,18Z,22Z,26Z,30Z,34E,38E)-3,7,11,15,19,23,27,31,35,39,43-undecamethyltetratetraconta-2,6,10,14,18,22,26,30,34,38,42-undecaen-1-yl phosphate  (cytosol)
   Genes: dsa:Desal_2867 or alm:AO498_13515

81. 2-Propyn-1-al:NAD+ oxidoreductase (rxn32956_c), EC 1.2.1.3
   2-Propyn-1-al + H2O + NAD <-> Propynoate + NADH + 2 H+  (cytosol)
   Genes: sld:T261_0279

82. Alpha-Amylase, Amy3, Putative / 1,4-Alpha-D-Glucan Glucanohydrolase, Putative (rxn31228_c), EC 3.2.1.1
   Starch <-> Dextrin  (cytosol)
   Genes: bth:BT_4305 or clt:CM240_0729 or gtm:GT3921_16030

83. rxn03282 (rxn03282_c), EC 1.1.1.1
   5beta-Cholestane-3alpha,7alpha,26-triol + NAD <-> NADH + H+ + 3alpha,7alpha-Dihydroxy-5beta-cholestan-26-al  (cytosol)
   Genes: bfr:BF1290

84. 3alpha,7alpha-Dihydroxy-5beta-cholestan-26-al:NAD+ oxidoreductase (rxn33557_c), EC 1.2.1.3
   3alpha,7alpha-Dihydroxy-5beta-cholestan-26-al + H2O + NAD <-> 3alpha,7alpha-Dihydroxy-5beta-cholestanate + NADH + 2 H+  (cytosol)
   Genes: sld:T261_0279

85. Se-Adenosylselenohomocysteine hydrolase (rxn03378_c), EC 3.3.1.1
   Se-Adenosylselenohomocysteine + H2O <-> Selenohomocysteine + Adenosine  (cytosol)
   Genes: bcac:CGC64_02345

86. Glucose 6-Phosphate Dehydrogenase (G6P-A) (rxn35355_c), EC 1.1.1.49
   NADP + 6-O-phosphonato-alpha-D-glucopyranose <-> NADPH + H+ + 6-phospho-D-glucono-1-5-lactone  (cytosol)
   Genes: bth:BT_1221

87. Glycodeoxycholate amidohydrolase (rxn03094_c), EC 3.5.1.24
   Glycodeoxycholate + H2O <-> Deoxycholate + Glycine  (cytosol)
   Genes: mmed:Mame_02196

88. Taurodeoxycholate amidohydrolase (rxn03095_c), EC 3.5.1.24
   Taurodeoxycholate + H2O <-> Taurine + Deoxycholate  (cytosol)
   Genes: mmed:Mame_02196

89. ferreirin:NADP+ oxidoreductase (rxn04418_c), EC 1.3.1.45
   Dehydroferreirin + NADPH + 2 H+ <-> Ferreirin + NADP  (cytosol)
   Genes: lab:LA76x_1468

90. (5-L-Glutamyl)-Peptide:Se-Methylselenocysteine 5-Glutamyltransferase (rxn06817_c), EC 2.3.2.2
   Se-Methylselenocysteine + (5-L-Glutamyl)-peptide <-> 5-L-Glutamyl-Se-methylselenocysteine + Peptide  (cytosol)
   Genes: hpaz:K756_11830

91. gamma-glutamyltranspeptidase family protein (rxn31675_c), EC 2.3.2.2
   Leukotriene C4 + H2O <-> LTD4 + 2-Aminoglutaric acid  (cytosol)
   Genes: hpaz:K756_11830

92. Gamma Glutamyl Beta Aminopropiononitrile Amidohydrolase (rxn31443_c)
   2-Aminoglutaric acid + H+ + L-3-Cyanoalanine -> gamma-Glutamyl-3-aminopropiononitrile + H2O + CO2  (cytosol)
   Genes: hpaz:K756_11830

93. Peptidoglycan synthesis (peptidoglycan_rxn)
   Undecaprenyl-diphospho-N-acetylmuramoyl-(N-acetylglucosamine)-L-alanyl-gamma-D-glutamyl-L-lysyl-D-alanyl-D-alanine + Undecaprenyl-diphospho-N-acetylmuramoyl--N-acetylglucosamine-L-ala-D-glu-meso-2-6-diaminopimeloyl-D-ala-D-ala + 4 ATP + H2O -> generic peptidoglycan (mass) + Bactoprenyl diphosphate + 0.5 D-Alanine + 4 ADP + 4 Phosphate  (cytosol)

94. Gram positive cell wall biosynthesis (GmPos_cellwall)
   0.05 Teichoic acid + 1.5 generic peptidoglycan (mass) -> Cell Wall polymer  (cytosol)

95. B-Ketoacyl Synthetase (Palmitate, N-C16:0) (rxn05291_c)
   14 NADPH + Acetyl-CoA + 20 H+ + 7 Malonyl-CoA -> 6 H2O + 14 NADP + 8 CoA + 7 CO2 + Palmitate  (cytosol)

96. Cofactor Pool (cofactor_rxn)
   0.005 Mn2+ + 0.005 Na+ + 0.005 Ca2+ + 0.005 K+ + 0.005 BIOT + 0.005 PAN + 0.005 Pyridoxol + 0.005 Folate + 0.005 Nicotinamide + 0.005 ABEE + 0.005 Riboflavin + 0.005 Thiamin + 0.005 Co2+ + 0.005 Mg + 0.005 Fe2+ + 0.005 Cl- + 0.005 Acetyl-CoA + 0.0005 CoA + 0.0005 FAD + 0.005 NAD + 0.005 NADH + 0.005 NADP + 0.005 NADPH + 0.005 ATP + 0.005 ADP + 0.5 Phosphate + 0.005 PPi + 0.005 GTP + 0.005 GDP -> Cofactor Pool  (cytosol)

97. Sodium Pump (rxn18910_c), EC 3.6.3.9, 7.2.2.l
   2 K+ [extracellular] + 3 Na+ [extracellular] + H2O [extracellular] + ATP [cytosol] <-> ADP [cytosol] + Phosphate [cytosol] + H+ [cytosol] + 2 K+ [cytosol] + 3 Na+ [cytosol]

98. 4-Aminobenzoate Hydroxylase (rxn18920_c), EC 1.14.13.27
   NADH-P-OR-NOP + O2 + 2 H+ + ABEE <-> p-Aminophenol + NAD(P)+ + H2O + CO2  (cytosol)

99. nitrite oxidase (rxn14184_c)
   O2 + 2 Nitrite -> 2 H+ + 2 Nitrate  (cytosol)

100. Protoporphyrinogen oxidase (rxn28460_c), EC 1.3.3.4
   3 O2 + 6 H+ + ProtoporphyrinogenIX <-> 6 H2O + Protoporphyrin  (cytosol)

101. RNA transcription (rna_rxn)
   0.5 CTP + 0.5 UTP + 2 ATP + 0.5 GTP + H2O -> RNA transcription + 2 ADP + 2 Phosphate + PPi  (cytosol)

102. myristoyl-UDP-glucosyltransferase (monoglucosyl) (rxn10281_c)
   1,2-Diacyl-sn-glycerol ditetradecanoyl + UDP-glucose <-> UDP + Monoglucosyl-1,2 dimyristoylglycerol  (cytosol)

103. myristoyl-UDP-glucosyltransferase (diglucosyl) (rxn10272_c)
   UDP-glucose + Monoglucosyl-1,2 dimyristoylglycerol <-> UDP + Diglucosyl-1,2 dimyristoylglycerol  (cytosol)

104. alcohol dehydrogenase [NAD(P)+] (rxn35957_c), EC 1.1.1.71
   Fenchyl alcohol + NADP + H+ <-> (R)-(+)-Citronellal + NADPH  (cytosol)

105. Aldehyde Dehydrogenase [Nad(P)+] (rxn36479_c), EC 1.2.1.5
   H2O + NADP + (R)-(+)-Citronellal <-> NADPH + Decanoate  (cytosol)

106. Teichoic acid biosynthesis (teichoicacid_rxn)
   CDPglycerol + N-Acetyl-beta-D-mannosaminyl-1,4-N-acetyl-D- glucosaminyldiphosphoundecaprenol -> CMP + Teichoic acid  (cytosol)

107. Fatty acid oxidation (octadecanoate) (rxn10106_c)
   8 NADH + PPi + AMP + 9 Acetyl-CoA + 9 H+ + 8 FADH2 -> ocdca + 8 H2O + ATP + 8 NAD + 9 CoA + 8 FAD  (cytosol)

108. diacylglycerol kinase (n-C16:0) (rxn34879_c), EC 2.7.1.107
   1,2-Diacyl-sn-glycerol dihexadecanoyl + ATP <-> 1,2-dihexadecanoyl-sn-glycerol 3-phosphate + ADP  (cytosol)

109. CDP-Diacylglycerol pyrophostatase (n-C16:0) (rxn08202_c), EC 3.6.1.26
   CDP-1,2-dihexadecanoylglycerol + H2O <-> CMP + H+ + 1,2-dihexadecanoyl-sn-glycerol 3-phosphate  (cytosol)

110. DNA replication (dna_rxn)
   dATP + 0.5 dCTP + TTP + 0.5 dGTP + 4 ATP + H2O -> DNA replication + 4 ADP + 4 Phosphate + PPi  (cytosol)

111. palmitoyl-UDP-glucosyltransferase (monoglucosyl) (rxn10280_c)
   UDP-glucose + 1,2-Diacyl-sn-glycerol dihexadecanoyl <-> UDP + Monoglucosyl-1,2 dipalmitoylglycerol  (cytosol)

112. palmitoyl-UDP-glucosyltransferase (diglucosyl) (rxn10271_c)
   UDP-glucose + Monoglucosyl-1,2 dipalmitoylglycerol <-> UDP + Diglucosyl-1,2 dipalmitoylglycerol  (cytosol)

113. Fatty acid oxidation (Dodecanoate, Lauric Acid, C12:0) (rxn30478_c)
   5 NADH + PPi + AMP + 6 Acetyl-CoA + 6 H+ + 5 FADH2 -> 5 H2O + ATP + 5 NAD + 6 CoA + 5 FAD + ddca  (cytosol)

114. Fatty acid oxidation (n-C16:0) (rxn10104_c)
   7 NADH + PPi + AMP + 8 Acetyl-CoA + 8 H+ + 7 FADH2 -> 7 H2O + ATP + 7 NAD + 8 CoA + 7 FAD + Palmitate  (cytosol)

115. UDP-N-acetyl-D-glucosamine:protein-O-beta-N-acetyl-D-glucosaminyl transferase (rxn16520_c), EC 2.4.1.255
   [Protein]-L-serine + UDP-N-acetylglucosamine <-> [Protein]-3-O-(N-acetyl-D-glucosaminyl)-L-serine + UDP  (cytosol)
   Genes: puf:UFO1_2904 or cyp:PCC8801_3267

116. [protein]-3-O-(N-acetyl-D-glucosaminyl)-L-serine N-acetylglucosaminyl hydrolase (rxn16515_c), EC 3.2.1.169
   [Protein]-3-O-(N-acetyl-D-glucosaminyl)-L-serine + H2O <-> [Protein]-L-serine + N-Acetyl-D-glucosamine  (cytosol)